One subsystem of EMBL GEMs Aliiroseovarius crassostreae CV919 312, a genome-scale metabolic model of Aliiroseovarius crassostreae CV919 312: 4 reactions and 5 genes.
The model file names no subsystems; reactions are grouped by the subsystem or pathway that their identifiers have in BiGG, VMH, KEGG or MetaCyc, so a group may be only a fragment of its pathway.

reaction | equation | compartment | EC | gene rule | PMID
Glycerol-3-phosphate dehydrogenase (FAD) | FAD + Glycerol 3-phosphate → Dihydroxyacetone phosphate + FADH2 | cytosol | 1.1.99.5 | WP_055192820.1 | -
Gamma-hydroxybutyrate dehydrogenase (NADPH) | H+ + NADPH + Succinic semialdehyde ⇌ Gamma-hydroxybutyrate + NADP+ | cytosol | 1.1.1.-, 1.1.1. | WP_055187721.1 | -
3-oxoacid CoA-transferase (Succinyl-CoA: acetoacetate) | Acetoacetate + Succinyl-CoA → Acetoacetyl-CoA + Succinate | cytosol | 2.8.3.5 | WP_055189344.1 or WP_055189346.1 or (WP_055189344.1 and WP_055189346.1) | -
Pyruvate,phosphate dikinase. | ATP + Phosphate + Pyruvate → AMP + H+ + Phosphoenolpyruvate + Diphosphate | cytosol | 2.7.9.1 | WP_055189909.1 | -

Genes: WP_055192820.1, WP_055187721.1, WP_055189344.1, WP_055189346.1, WP_055189909.1

Subsystem: Central Metabolism